Pentose phosphate pathway in Nitrosospira multiformis ATCC 25196

Class: Carbohydrate degradation. Proteins placed by automatic annotation (unreviewed entries).

Sub-pathway: D-glyceraldehyde 3-phosphate and beta-D-fructose 6-phosphate from D-ribose 5-phosphate and D-xylulose 5-phosphate (non-oxidative stage)
Step 2 of 3: transaldolase (EC 2.2.1.2). Genes: tal (Nmul_A1622, Q2Y8J8)
  D-sedoheptulose 7-phosphate + D-glyceraldehyde 3-phosphate = D-erythrose 4-phosphate + beta-D-fructose 6-phosphate [RHEA:17053]

Sub-pathway: D-ribulose 5-phosphate from D-glucose 6-phosphate (oxidative stage)
Step 1 of 3: glucose-6-phosphate dehydrogenase (NADP(+)) (EC 1.1.1.49); glucose-6-phosphate dehydrogenase [NAD(P)(+)] (EC 1.1.1.363). Genes: zwf (Nmul_A0466, Q2YBU7)
  D-glucose 6-phosphate + NADP(+) = 6-phospho-D-glucono-1,5-lactone + NADPH + H(+) [RHEA:15841]
Step 2 of 3: 6-phosphogluconolactonase (EC 3.1.1.31). Genes: pgl (Nmul_A1628, Q2Y8J3)
  6-phospho-D-glucono-1,5-lactone + H2O = 6-phospho-D-gluconate + H(+) [RHEA:12556]

Not placed at a step:
Other members. Genes: Nmul_A1623 (Q2Y8J7)
